Glycine biosynthesis in Paenibacillus thalictri

Class: Amino-acid biosynthesis. Proteins placed by automatic annotation (unreviewed entries).

Sub-pathway: glycine from L-serine
Step 1 of 1: glycine hydroxymethyltransferase (EC 2.1.2.1). Genes: glyA (EYB31_24685, A0A4Q9DKG5), glyA (EYB31_27320, A0A4Q9DLJ1)
  (6R)-5,10-methylene-5,6,7,8-tetrahydrofolate + glycine + H2O = (6S)-5,6,7,8-tetrahydrofolate + L-serine [RHEA:15481]
